MapMan bin: Chromatin organisation > DNA methylation > ROS1-mediated DNA demethylation > ROS1-recruitment complex > transposon-derived factor HDP2
Species: Eragrostis curvula
Database: MapMan bin assignment (PLAZA 5.0)
Identifier: 12.5.3.2.5
Parent bin: Chromatin organisation > DNA methylation > ROS1-mediated DNA demethylation > ROS1-recruitment complex

Genes assigned to this bin (1):
- EJB05_24553
